Organism: Ciconia maguari. Proteins placed by automatic annotation (unreviewed entries).

Member: glycine hydroxymethyltransferase (EC 2.1.2.1). Genes: Shmt1 (CICMAG_R01594, A0A7L0AW82)
  (6R)-5,10-methylene-5,6,7,8-tetrahydrofolate + glycine + H2O = (6S)-5,6,7,8-tetrahydrofolate + L-serine [RHEA:15481]
Member: methylenetetrahydrofolate reductase (NADPH) (EC 1.5.1.53); methylenetetrahydrofolate reductase [NAD(P)H] (EC 1.5.1.20). Genes: Mthfr (CICMAG_R00279, A0A7L0AXH4)
  (6S)-5-methyl-5,6,7,8-tetrahydrofolate + NADP(+) = (6R)-5,10-methylene-5,6,7,8-tetrahydrofolate + NADPH + H(+) [RHEA:19817]
Member: formate--tetrahydrofolate ligase (EC 6.3.4.3). Genes: Mthfd1l (CICMAG_R13622, A0A7L0ASJ9)
  (6S)-5,6,7,8-tetrahydrofolate + formate + ATP = (6R)-10-formyltetrahydrofolate + ADP + phosphate [RHEA:20221]
Member: methenyltetrahydrofolate cyclohydrolase (EC 3.5.4.9); formate--tetrahydrofolate ligase (EC 6.3.4.3). Genes: Mthfd1 (CICMAG_R06501, A0A7L0BBT3)
  (6R)-5,10-methenyltetrahydrofolate + H2O = (6R)-10-formyltetrahydrofolate + H(+) [RHEA:23700]
  (6S)-5,6,7,8-tetrahydrofolate + formate + ATP = (6R)-10-formyltetrahydrofolate + ADP + phosphate [RHEA:20221]
Other members. Genes: Shmt2 (CICMAG_R08341, A0A7L0B6Z2)

Pathway: tetrahydrofolate interconversion (one-carbon metabolism) in Ciconia maguari.
